EMBL GEMs Labilibacter aurantiacus HQYD1: Vitamins and Cofactor Biosynthesis
Organism: Labilibacter aurantiacus HQYD1
4 reactions and 4 genes.
The model file names no subsystems; reactions are grouped by the subsystem or pathway that their identifiers have in BiGG, VMH, KEGG or MetaCyc, so a group may be only a fragment of its pathway.

- CoA + H2O -> 2 H+ + Pantetheine 4'-phosphate + Adenosine 3',5'-bisphosphate in the cytosol. Acyl Carrier Protein Synthase (EC 3.6.1.-), encoded by WP_075601633.1.
- 2 S-Adenosyl-L-methionine + Coproporphyrinogen III + 2 NADPH + 2 Ferredoxin (oxidized form 4:2) -> 2 CO2 + 2 5'-Deoxyadenosine + 2 H+ + 2 L-Methionine + 2 NADP+ + Protoporphyrinogen IX + 2 Ferredoxin (reduced form 4:2) in the cytosol. Oxygen Independent coproporphyrinogen-III oxidase, encoded by WP_075603830.1.
- 3 FAD + Protoporphyrinogen IX -> 3 FADH2 + Protoporphyrin in the cytosol. Protoporphyrinogen oxidase (anaerobic, FAD), encoded by WP_068472599.1.
- D-4'-Phosphopantothenate + CTP + L-Cysteine -> N-((R)-4-Phosphopantothenoyl)-L-cysteine + CDP + H+ + Phosphate in the cytosol. Phosphopantothenate-cysteine ligase (EC 6.3.2.5), encoded by WP_075603152.1.

Genes: WP_075601633.1, WP_075603830.1, WP_075603152.1, WP_068472599.1